One subsystem of Gemmobacter-aquarius (paromita98/RECONSTRUCTION-OF-GENOME-SCALE-METABOLIC-MODEL), a genome-scale metabolic model of Paragemmobacter aquarius: 7 reactions and 2 genes.

1. carbon monoxide dehydrogenase/acetyl-CoA synthase (CODH/ACS), EC 1.2.7.4
   H+ + Acetyl-CoA + H4MPT => CoA + CO + 5-Methyl-H4MPT  (cytosol) Closed in the default model.

2. carbon-monoxide,water:ferredoxin oxidoreductase, EC 1.2.7.4
   H2O + 2 Oxidizedferredoxin + CO <=> 3 H+ + CO2 + 2 Reducedferredoxin  (cytosol)

3. hydrogen:ferredoxin oxidoreductase, EC 1.12.7.2
   2 H+ + 2 Reducedferredoxin => 2 Oxidizedferredoxin + H2  (cytosol)
   Genes: NZ_CP028918_1_1196366_1197541 and NZ_CP028918_1_1203695_1204690

4. ferredoxin hydrogenase (chemiosmosis), EC 1.12.7.2
   4 H+ [cytosol] + 2 Reducedferredoxin [cytosol] <=> 2 Oxidizedferredoxin [cytosol] + 2 H+ [extracellular space] + H2 [cytosol]
   Genes: NZ_CP028918_1_1196366_1197541 and NZ_CP028918_1_1203695_1204690

5. hydrogenase (ubiquinone-8: 2 protons) (periplasm), EC 1.12.7.2
   2 H+ [cytosol] + H2 [cytosol] + Ubiquinone-8 [cytosol] => 2 H+ [extracellular space] + Ubiquinol-8 [cytosol]
   Genes: NZ_CP028918_1_1196366_1197541 and NZ_CP028918_1_1203695_1204690

6. Hydrogenase (menaquinone8: 2 protons) (periplasm), EC 1.12.7.2
   2 H+ [cytosol] + H2 [cytosol] + Menaquinone 8 [cytosol] => 2 H+ [extracellular space] + Menaquinol 8 [cytosol]
   Genes: NZ_CP028918_1_1196366_1197541 and NZ_CP028918_1_1203695_1204690

7. Hydrogenase (Demethylmenaquinone-8: 2 protons) (periplasm), EC 1.12.7.2
   2 H+ [cytosol] + H2 [cytosol] + 2-Demethylmenaquinone 8 [cytosol] => 2 H+ [extracellular space] + 2-Demethylmenaquinol 8 [cytosol]
   Genes: NZ_CP028918_1_1196366_1197541 and NZ_CP028918_1_1203695_1204690

Genes: NZ_CP028918_1_1196366_1197541, NZ_CP028918_1_1203695_1204690

Subsystem: hydrogen production VI